3,8-divinyl-chlorophyllide a biosynthesis I (aerobic, light-dependent)

Organism: Zea mays Oh43
Source: MaizeGDB_E2P2_Oh43 E2P2 pathway table (computationally predicted pathway/genome database)

Identifier: CHLOROPHYLL-SYN
Synonyms: light-dependent aerobic 3,8-divinyl-chlorophyllide a biosynthesis I; light-dependent aerobic chlorophyllide a biosynthesis I
Pathway class: Chlorophyllide a Biosynthesis
Linked pathways: chlorophyllide a -> chlorophyll a biosynthesis I; uroporphyrinogen-III -> tetrapyrrole biosynthesis I (from glutamate)
Evidence in the reference record: computational, experimental
References: PMID 1392602, 7889936, 20127142, 8616232

Summary (from the reference record of this pathway):
General Information: Chlorophyll is a green photosynthetic pigment found in photosynthetic plants, algae, and bacteria. Its name is derived from ancient Greek: chloros = green and phyllon = leaf. Chlorophyll absorbs mostly in the blue and, to a lesser extent, red portions of the electromagnetic spectrum, hence its intense green color. There are several variants of chlorophyll (for example, see chlorophyll cycle for the biosynthesis of chlorophyll b and bacteriochlorophyll a biosynthesis for the biosynthesis of bacteriochlorophyll a). T This pathway describes the formation of chlorophyllide a, an important intermediate in the biosynthesis of all chlorophylls. About This Pathway The biosynthetic pathway of chlorophylls begins with the condensation of eight molecules of 5-aminolevulinate (ALA, originating from L-glutamate) to uroporphyrinogen-III, the first cyclic tetrapyrrole (see tetrapyrrole biosynthesis I (from glutamate)). This compound is then sequentially converted to protoporphyrin IX, which is the branch-point intermediate to hemes and chlorophylls. The incorporation of Mg2+ into protoporphyrin IX occurs at the next step, resulting in the formation of Mg-protoporphyrin (MgP). A methyl transferase subsequently converts MgP into magnesium-protoporphyrin IX 13-monomethyl ester (MgPMME), which is the substrate for a cyclase reaction, involving molecular oxygen. The cyclase forms 3,8-divinyl protochlorophyllide a, an intermediate that contains a fifth ring (ring E), characteristic of all chlorophylls. Finally, a combined action by 3,8-divinyl protochlorophyllide a 8-vinyl-reductase (NADPH) and protochlorophyllide oxidoreductase results in the light-dependent formation of chlorophyllide a. This biosynthetic pathway, which occurs in all aerobic photosynthetic organisms, has been described through genetic analysis of bacterial mutants and in vitro reconstitution of individual reactions [PMID 9442890, 12242396, 14617630].

Reactions in order:
1. uroporphyrinogen-III + 4 H+ => coproporphyrinogen III + 4 CO2 (EC 4.1.1.37; UROGENDECARBOX-RXN)
   enzyme: uroporphyrinogen decarboxylase, encoded by Zm00039ab016610, Zm00039ab104140, Zm00039ab161440, Zm00039ab217450, Zm00039ab232860, Zm00039ab366340, Zm00039ab366350, Zm00039ab366400, Zm00039ab366410, Zm00039ab366450, Zm00039ab366460
2. coproporphyrinogen III + dioxygen + 2 H+ => protoporphyrinogen IX + 2 CO2 + 2 H2O (EC 1.3.3.3; RXN0-1461)
   enzyme: coproporphyrinogen oxidase, encoded by Zm00039ab071340, Zm00039ab440090
3. protoporphyrinogen IX + 3 dioxygen => protoporphyrin IX + 3 hydrogen peroxide (EC 1.3.3.4; PROTOPORGENOXI-RXN)
   enzyme: protoporphyrinogen oxidase, encoded by Zm00039ab079470, Zm00039ab130620, Zm00039ab339370
4. ATP + protoporphyrin IX + Mg2+ + H2O => 3 H+ + Mg-protoporphyrin + phosphate + ADP (EC 6.6.1.1; RXN1F-20)
   enzyme: magnesium chelatase, encoded by Zm00039ab066710, Zm00039ab216870, Zm00039ab416510, Zm00039ab443040
5. S-adenosyl-L-methionine + Mg-protoporphyrin => S-adenosyl-L-homocysteine + magnesium-protoporphyrin IX 13-monomethyl ester (EC 2.1.1.11; RXN-MG-PROTOPORPHYRIN-METHYLESTER-SYN)
   enzyme: magnesium protoporphyrin IX methyltransferase, encoded by Zm00039ab110960, Zm00039ab274720
6. magnesium-protoporphyrin IX 13-monomethyl ester + dioxygen + NADPH + H+ => 131-hydroxy-magnesium-protoporphyrin IX 13-monomethyl ester + NADP+ + H2O (EC 1.14.13.81; RXN-5282)
   no enzyme is linked to this step in the database
7. 131-hydroxy-magnesium-protoporphyrin IX 13-monomethyl ester + NADPH + H+ + dioxygen => 131-oxo-magnesium-protoporphyrin IX 13-monomethyl ester + NADP+ + 2 H2O (EC 1.14.13.81; RXN-5283)
   no enzyme is linked to this step in the database
8. 131-oxo-magnesium-protoporphyrin IX 13-monomethyl ester + dioxygen + NADPH => 3,8-divinyl protochlorophyllide a + NADP+ + 2 H2O (EC 1.14.13.81; RXN-5284)
   no enzyme is linked to this step in the database
9. 3,8-divinyl protochlorophyllide a + NADPH + H+ + hν => NADP+ + 3,8-divinyl chlorophyllide a (EC 1.3.1.33; RXN-5285)
   enzyme: protochlorophyllide reductase, encoded by Zm00039ab045450, Zm00039ab066370, Zm00039ab225870

Genes (25): Zm00039ab016610, Zm00039ab104140, Zm00039ab161440, Zm00039ab217450, Zm00039ab232860, Zm00039ab366340, Zm00039ab366350, Zm00039ab366400, Zm00039ab366410, Zm00039ab366450, Zm00039ab366460, Zm00039ab071340, Zm00039ab440090, Zm00039ab079470, Zm00039ab130620, Zm00039ab339370, Zm00039ab066710, Zm00039ab216870, Zm00039ab416510, Zm00039ab443040, Zm00039ab110960, Zm00039ab274720, Zm00039ab045450, Zm00039ab066370, Zm00039ab225870
